SETD7
Organism: Homo sapiens
Evidence: text mining, prediction, high-throughput screens or automatic expansion of pathway diagrams; not curated as such by hand
Identifier: Q8WTS6
Protein name: Histone-lysine N-methyltransferase SETD7

Text-mined or predicted regulation:
1. MBD2 (Methyl-CpG-binding domain protein 2) induces transcription of SETD7 [ExTRI; PMID 19208907]
2. PDX1 (Pancreas/duodenum homeobox protein 1) induces transcription of SETD7 [ExTRI, GEREDB; PMID 21099283]
3. STAT3 (Signal transducer and activator of transcription 3) induces transcription of SETD7 [ExTRI; PMID 21098664]
4. TCF12 (Transcription factor 12) induces transcription of SETD7 [ExTRI; PMID 23689137]
5. TP53 (Cellular tumor antigen p53) induces transcription of SETD7 [ExTRI; PMID 17646389]
6. Transcription factors without a cited paper, each regulates transcription of SETD7: CBX2, CEBPG, KMT2A [ReMap, DoRothEA confidence D]; CEBPA, E2F1 [PAZAR, ReMap, DoRothEA confidence B]; CTCF, ESR1, FOXA1, GATA3, PRDM14, RUNX1, STAT1, TFAP2C [PAZAR, DoRothEA confidence D]; ZNF263 [HOCOMOCO, JASPAR, PAZAR, DoRothEA confidence C]